Lipid IV(A) biosynthesis in Legionella israelensis

Class: Glycolipid biosynthesis. Proteins placed by automatic annotation (unreviewed entries).

Sub-pathway: lipid IV(A) from (3R)-3-hydroxytetradecanoyl-[acyl-carrier-protein] and UDP-N-acetyl-alpha-D-glucosamine
Step 1 of 6: acyl-[acyl-carrier-protein]--UDP-N-acetylglucosamine O-acyltransferase (EC 2.3.1.129). Genes: lpxA (Lisr_2220, A0A0W0V725)
  a (3R)-hydroxyacyl-[ACP] + UDP-N-acetyl-alpha-D-glucosamine = a UDP-3-O-[(3R)-3-hydroxyacyl]-N-acetyl-alpha-D-glucosamine + holo-[ACP] [RHEA:67812]
Step 2 of 6: UDP-3-O-acyl-N-acetylglucosamine deacetylase (EC 3.5.1.108). Genes: lpxC (Lisr_0087, A0A0W0WQG9)
  a UDP-3-O-[(3R)-3-hydroxyacyl]-N-acetyl-alpha-D-glucosamine + H2O = a UDP-3-O-[(3R)-3-hydroxyacyl]-alpha-D-glucosamine + acetate [RHEA:67816]
Step 4 of 6: UDP-2,3-diacylglucosamine diphosphatase (EC 3.6.1.54). Genes: lpxH (Lisr_1069, A0A0W0W3G2)
  UDP-2-N,3-O-bis[(3R)-3-hydroxytetradecanoyl]-alpha-D-glucosamine + H2O = 2-N,3-O-bis[(3R)-3-hydroxytetradecanoyl]-alpha-D-glucosaminyl 1-phosphate + UMP + 2 H(+) [RHEA:25213]
Step 6 of 6: tetraacyldisaccharide 4'-kinase (EC 2.7.1.130). Genes: lpxK_2 (Lisr_2176, A0A0W0V834)
  a lipid A disaccharide + ATP = a lipid IVA + ADP + H(+) [RHEA:67840]
